MapMan bin: Multi-process regulation > UPR (Unfolded Protein Response) signalling > S1P/S2P-bZIP17/28 pathway > transcription factor protease (S1P)
Species: Magnolia biondii
Database: MapMan bin assignment (PLAZA 5.0)
Identifier: 27.11.2.1
Parent bin: Multi-process regulation > UPR (Unfolded Protein Response) signalling > S1P/S2P-bZIP17/28 pathway

Genes assigned to this bin (1):
- MBI01_g28040_MAGBIO
